Organism: Brassica oleracea
Source: MapMan bin assignment (PLAZA 5.0)

Genes assigned to this bin (4):
BolC1t01780H, BolC1t01784H, BolC3t15856H, BolC9t56378H

MapMan bin: Protein homeostasis > protein quality control > Hsp90 chaperone system > Hsp90-co-chaperone (SGT1)
Identifier: 19.1.6.3
Parent bin: Protein homeostasis > protein quality control > Hsp90 chaperone system
